Starch and sucrose metabolism in Proteus mirabilis CYPM1
Subsystem of AGORA2 Proteus mirabilis CYPM1, a genome-scale metabolic model of Proteus mirabilis CYPM1, version 2.01. It holds 3 reactions and 3 genes.
Reactions are grouped by the subsystem they have in other AGORA2 strains.

reaction | equation | compartment | EC | gene rule | PMID
beta-fructofuranosidase | H2O + Sucrose 6-phosphate => D-Fructose + D-Glucose 6-phosphate | cytoplasm | 3.2.1.26 | Proteus_mirabilis_CYPM1__.RAST.CDS.2687 | -
trehalose 6-phosphate:phosphate b-D-glucosyltransferase | phosphate + alpha,alpha-Trehalose 6-phosphate <=> D-Glucose 1-phosphate + D-Glucose 6-phosphate | cytoplasm | 2.4.1.216 | Proteus_mirabilis_CYPM1__.RAST.CDS.851 | -
UDPglucose Pyrophosphohydrolase | H2O + UDPglucose => D-Glucose 1-phosphate + 2 H+ + UMP | cytoplasm | 3.6.1.45, 3.6.1.8, 3.6.1.9 | Proteus_mirabilis_CYPM1__.RAST.CDS.2674 | -

Genes: Proteus_mirabilis_CYPM1__.RAST.CDS.2687, Proteus_mirabilis_CYPM1__.RAST.CDS.851, Proteus_mirabilis_CYPM1__.RAST.CDS.2674